Lipid IV(A) biosynthesis in Pseudoleptotrichia goodfellowii F0264

Class: Glycolipid biosynthesis. Proteins placed by automatic annotation (unreviewed entries).

Sub-pathway: lipid IV(A) from (3R)-3-hydroxytetradecanoyl-[acyl-carrier-protein] and UDP-N-acetyl-alpha-D-glucosamine
Step 1 of 6: acyl-[acyl-carrier-protein]--UDP-N-acetylglucosamine O-acyltransferase (EC 2.3.1.129). Genes: lpxA (HMPREF0554_2059, D0GKI7)
  a (3R)-hydroxyacyl-[ACP] + UDP-N-acetyl-alpha-D-glucosamine = a UDP-3-O-[(3R)-3-hydroxyacyl]-N-acetyl-alpha-D-glucosamine + holo-[ACP] [RHEA:67812]
Step 2 of 6: UDP-3-O-acyl-N-acetylglucosamine deacetylase (EC 3.5.1.108). Genes: lpxC (HMPREF0554_2061, D0GKI9)
  a UDP-3-O-[(3R)-3-hydroxyacyl]-N-acetyl-alpha-D-glucosamine + H2O = a UDP-3-O-[(3R)-3-hydroxyacyl]-alpha-D-glucosamine + acetate [RHEA:67816]

Not placed at a step:
Other members. Genes: HMPREF0554_1457 (D0GJ15), HMPREF0554_0807 (D0GJH5)
